Biosynthesis of various plant secondary metabolites - Aquipseudomonas alcaligenes
KEGG pathway palc00999
Organism: Aquipseudomonas alcaligenes (Prokaryotes > Bacteria > other Gammaproteobacteria > Aquipseudomonas)
Genes are placed on KEGG's reference pathway by orthology. The organism may not use every step.
Only part of this genome's gene assignments is listed here.
Class: Metabolism > Biosynthesis of other secondary metabolites

[Reactions]
  L-Methionine => S-Adenosyl-L-methionine. Orthophosphate + Diphosphate + S-Adenosyl-L-methionine <=> ATP + L-Methionine + H2O (R00177, EC 2.5.1.6). Catalysed by S-adenosylmethionine synthetase: A0T30_03660.
  3-Dehydroshikimate => 3,5-Dehydroshikimate. 3-Dehydroshikimate + NADP+ <=> 3,5-Dehydroshikimate + NADPH + H+ (R12885, EC 1.1.1.25). Catalysed by shikimate dehydrogenase: aroE (A0T30_02145).
